Starch and sucrose metabolism - Hymenobacter taeanensis
KEGG pathway hts00500
Organism: Hymenobacter taeanensis (Prokaryotes > Bacteria > Bacteroidota > Hymenobacter)
Projected from a reference pathway through KEGG orthologs, so not all of it need apply to this organism.
Class: Metabolism > Carbohydrate metabolism

## Glycogen degradation, glycogen => glucose-6P (module M00855, complete in this genome)
Step 1: Starch => D-Glucose 1-phosphate. Starch + Orthophosphate <=> Amylose + D-Glucose 1-phosphate (R02111, EC 2.4.1.1). Catalysed by glycogen phosphorylase: glgP (HMJ29_07445); 4-alpha-glucanotransferase: HMJ29_06495; pullulanase: pulA (HMJ29_06200).
Step 2: D-Glucose 1-phosphate <=> D-Glucose 6-phosphate (R08639, EC 5.4.2.2). Catalysed by phosphoglucomutase: HMJ29_00090.

## Glycogen biosynthesis, glucose-1P => glycogen/starch (module M00854, partly present)
Step 1: D-Glucose 1-phosphate => UDP-glucose. UTP + D-Glucose 1-phosphate <=> Diphosphate + UDP-glucose (R00289, EC 2.7.7.9). Catalysed by UTP--glucose-1-phosphate uridylyltransferase: HMJ29_18135.
Step 2: UDP-glucose => Amylose. UDP-glucose + Amylose <=> UDP + Amylose (R00292, EC 2.4.1.11). Catalysed by glycogen synthase: HMJ29_00875.
Step 3: From the substrate of step 1: D-Glucose 1-phosphate => ADP-glucose. Reaction R00948. No gene is listed for this step.
Step 4: ADP-glucose => Amylose. ADP-glucose + Amylose <=> ADP + Amylose (R02421, EC 2.4.1.21). Catalysed by starch synthase: HMJ29_07765.
Step 5: Amylose <=> Starch (R02110, EC 2.4.1.18). Catalysed by 1,4-alpha-glucan branching enzyme: HMJ29_00870, HMJ29_01405.

## Further reactions
* alpha,alpha-Trehalose => D-Glucose. alpha,alpha-Trehalose + H2O <=> 2 D-Glucose (R00010, EC 3.2.1.28). Catalysed by alpha,alpha-trehalase: treF (HMJ29_08540).
* D-Glucose 6-phosphate <=> D-Fructose 6-phosphate (R00771, EC 5.3.1.9). Catalysed by transaldolase / glucose-6-phosphate isomerase: HMJ29_19260.
* UDP-glucose + D-Glucose 6-phosphate => alpha,alpha'-Trehalose 6-phosphate. UDP-glucose + alpha-D-Glucose 6-phosphate <=> UDP + alpha,alpha'-Trehalose 6-phosphate (R02737, EC 2.4.1.15). Catalysed by trehalose 6-phosphate synthase/phosphatase: HMJ29_11530, HMJ29_19195.
* alpha,alpha'-Trehalose 6-phosphate => alpha,alpha-Trehalose. alpha,alpha'-Trehalose 6-phosphate + H2O <=> alpha,alpha-Trehalose + Orthophosphate (R02778, EC 3.1.3.12). Catalysed by trehalose 6-phosphate synthase/phosphatase: HMJ29_11530, HMJ29_19195.
* Cellobiose => D-Glucose. Cellobiose + H2O <=> 2 D-Glucose (R00306, EC 3.2.1.21). Catalysed by beta-glucosidase: HMJ29_06350, bglX (HMJ29_13595), HMJ29_13620, HMJ29_14570, bglX (HMJ29_19005).
* Cellodextrin => Cellobiose + D-Glucose. Cellodextrin + (n-2) H2O <=> (n-2) D-Glucose + Cellobiose (R02887, EC 3.2.1.21). Catalysed by beta-glucosidase: HMJ29_06350, bglX, HMJ29_13620, HMJ29_14570.
* Starch => D-Glucose. Starch + H2O <=> D-Glucose + Starch (R01790, EC 3.2.1.3). Catalysed by glucan 1,4-alpha-glucosidase: HMJ29_06920, HMJ29_11830.
* Starch <=> Dextrin + Maltose (R02112, EC 3.2.1.1). Catalysed by alpha-amylase: HMJ29_15865.
* Maltose => D-Glucose. Maltose + H2O <=> 2 D-Glucose (R00028, EC 3.2.1.20). Catalysed by alpha-glucosidase: HMJ29_01390, HMJ29_19335.
* Maltose => D-Glucose + Amylose. Amylose + n D-Glucose <=> n Maltose (R05196, EC 2.4.1.25). Catalysed by 4-alpha-glucanotransferase: HMJ29_06495.
* Dextrin => D-Glucose. Dextrin + H2O <=> D-Glucose + Dextrin (R01791, EC 3.2.1.3). Catalysed by glucan 1,4-alpha-glucosidase: HMJ29_06920, HMJ29_11830.
* Maltodextrin => Maltose. Maltodextrin + H2O <=> Maltose (R11262, EC 3.2.1.1). Catalysed by alpha-amylase: HMJ29_15865.
* Sucrose => D-Glucose + D-Fructose. Sucrose + H2O <=> D-Fructose + D-Glucose (R00801, EC 3.2.1.20). Catalysed by alpha-glucosidase: HMJ29_01390, HMJ29_19335.
* D-Fructose => D-Fructose 6-phosphate. ATP + D-Fructose <=> ADP + D-Fructose 6-phosphate (R00760, EC 2.7.1.4). Catalysed by fructokinase: HMJ29_13675, HMJ29_13900.
* beta-D-Glucoside => D-Glucose. beta-D-Glucoside + H2O <=> D-Glucose + ROH (R03527, EC 3.2.1.21). Catalysed by beta-glucosidase: HMJ29_06350, bglX, HMJ29_13620, HMJ29_14570.

## Modules complete in this genome
* Glycogen degradation, glycogen => glucose-6P (M00855)
